# RXFP4
Organism: Sus scrofa

Ligands in cell-cell communication lists:
1. INSL5: listed by ConnectomeDB2025; inferred from the human pair; PMID 15525639
2. KNG1: listed by ConnectomeDB2025; inferred from the human pair; PMID 14530218
3. RLN3 (Relaxin-3): listed by ConnectomeDB2025; inferred from the human pair; PMID 14522967, 15367576